MapMan bin: Phytohormone action > jasmonic acid > biosynthesis > OPC-8:CoA oxidase (ACX1)
Species: Trifolium pratense
Database: MapMan bin assignment (PLAZA 5.0)
Identifier: 11.7.1.8
Parent bin: Phytohormone action > jasmonic acid > biosynthesis

Genes assigned to this bin (2):
- TPR.G18124
- TPR.G37610
